Organism: Zoysia japonica

Inferred computationally, by protein orthology, from the curated rice pathway; names of forms and residue numbers follow that pathway's proteins.

Steps in order:

Step 1: L-canaline+carbamoyl-phosphate->O-ureidohomoserine+phosphate
L-canaline + CAP → O-ureidohomoserine + Pi
Compartment: cytosol
Enzyme or catalyst: Zjn_sc00007.1.g07560.1.sm.mkhc, ornithine carbamoyltransferase activity (EC 2.1.3.3)
Where:
  CAP = carbamoyl phosphate(2-)
Next: step 2

Step 2: O-ureidohomoserine+L-aspartate+ATP->canavaninosuccinate+AMP+diphosphate
O-ureidohomoserine + L-Asp + ATP → canavaninosuccinate + AMP + PPi
Compartment: cytosol
Enzyme or catalyst: Argininosuccinate synthase, argininosuccinate synthase activity (EC 6.3.4.5)
Where:
  L-Asp = L-aspartate(1-)
  Argininosuccinate synthase = any of Zjn_sc00010.1.g03190.1.am.mkhc, Zjn_sc00151.1.g00180.1.sm.mkhc
Next: step 3

Step 3: canavaninosuccinate->canavanine+fumarate
canavaninosuccinate → canavanine + FUMA
Compartment: cytosol
Enzyme or catalyst: Zjn_sc00003.1.g02860.1.sm.mkhc, argininosuccinate lyase activity (EC 4.3.2.1)
Where:
  canavanine = L-canavanine
  FUMA = fumarate(2-)

Genes (4): Zjn_sc00003.1.g02860.1.sm.mkhc, Zjn_sc00007.1.g07560.1.sm.mkhc, Zjn_sc00010.1.g03190.1.am.mkhc, Zjn_sc00151.1.g00180.1.sm.mkhc

These steps make up the pathway: Canavanine biosynthesis
Plant Reactome R-ZJA-1119444; GO: amino acid biosynthetic process (GO:0008652)

Part of: Amino acid biosynthesis